CMP-3-deoxy-D-manno-octulosonate biosynthesis in Spirosoma pollinicola

Class: Nucleotide-sugar biosynthesis. Proteins placed by automatic annotation (unreviewed entries).

Sub-pathway: CMP-3-deoxy-D-manno-octulosonate from 3-deoxy-D-manno-octulosonate and CTP
Step 1 of 1: 3-deoxy-manno-octulosonate cytidylyltransferase (EC 2.7.7.38). Genes: kdsB (CWM47_00620, A0A2K8YS51)
  3-deoxy-alpha-D-manno-oct-2-ulosonate + CTP = CMP-3-deoxy-beta-D-manno-octulosonate + diphosphate [RHEA:23448]
